# Amino acid metabolism > degradation > aromatic amino acid > tyrosine > tyrosine aminotransferase (TAT)

Organism: Oropetium thomaeum
Source: MapMan bin assignment (PLAZA 5.0)

Genes assigned to this bin (4):
Ot_Chr1_g09255, Ot_Chr1_g09263, Ot_Chr1_gn31154, Ot_Chr2_g06799

Identifier: 4.2.8.4.1
Parent bin: Amino acid metabolism > degradation > aromatic amino acid > tyrosine
